Receptor: FOP1
Organism: Arabidopsis thaliana

Ligands in cell-cell communication lists:
AT5G33370: listed by PlantPhoneDB; from STRING